Organism: Letharia lupina. Proteins placed by automatic annotation (unreviewed entries).

Sub-pathway: (4-hydroxyphenyl)pyruvate from prephenate (NADP(+) route)
Step 1 of 1: prephenate dehydrogenase (NADP(+)) (EC 1.3.1.13). Genes: HO133_001771 (A0A8H6CE12)
  prephenate + NADP(+) = 3-(4-hydroxyphenyl)pyruvate + CO2 + NADPH [RHEA:21640]

Pathway: L-tyrosine biosynthesis (amino-acid biosynthesis) in Letharia lupina.
